Pathway: Serotonergic synapse - Herpailurus yagouaroundi (jaguarundi)
KEGG pathway pyu04726
Organism: Herpailurus yagouaroundi (jaguarundi) (Eukaryotes > Animals > Mammals > Carnivora)
Genes are placed on KEGG's reference pathway by orthology. The organism may not use every step.
Class: Organismal Systems > Nervous system

Serotonin (5-Hydroxytryptamine, 5-HT) is a monoamine neurotransmitter that plays important roles in physiological functions such as learning and memory, emotion, sleep, pain, motor function and endocrine secretion, as well as in pathological states including abnormal mood and cognition. Once released from presynaptic axonal terminals, 5-HT binds to receptors, which have been divided into 7 subfamilies on the basis of conserved structures and signaling mechanisms. These families include the ionotropic 5-HT3 receptors and G-protein-coupled 5-HT receptors, the 5-HT1 (Gi /Go -coupled), 5-HT2(Gq-coupled), 5-HT4/6/7 (Gs-coupled) and 5-HT5 receptors. Presynaptically localized 5-HT1B receptors are thought to be the autoreceptors that suppress excess 5-HT release. 5-HT's actions are terminated by transporter- mediated reuptake into neurons, leading to catabolism by monoamine oxidase.

Interactions and regulation (reference wiring, genes placed by orthology):
- Calcium cation activates TRPC1.
- Serotonin activates HTR2A/HTR2B/HTR2C.
- HTR2A/HTR2B/HTR2C activates 121013601 [GNAQ].
- 121013601 [GNAQ] activates PLCB1 group (PLCB1, PLCB4, PLCB3, PLCB2).
- PLCB1 group activates D-myo-Inositol 1,4,5-trisphosphate.
- D-myo-Inositol 1,4,5-trisphosphate activates ITPR1/ITPR2/ITPR3.
- Serotonin activates HTR3D group (HTR3D, HTR3C, HTR3A, 121034072 [HTR3], 121034231 [HTR3]), HTR4/HTR7, HTR1A group (HTR1A, HTR1D, HTR1B, HTR1E, HTR1F) and HTR5A/121030451 [HTR5].
- HTR2A/HTR2B/HTR2C activates CACNA1C group (CACNA1C, CACNA1D, CACNA1F, CACNA1S).
- 121013601 [GNAQ] activates PLA2G4A group (PLA2G4A, PLA2G4E, PLA2G4D, PLA2G4F, 121041554 [PLA2G4]).
- HTR5A/121030451 [HTR5] activates GNAI2 group (GNAI2, GNAI3, GNAI1, GNAO1, GNB1, GNB2, GNB3, GNB4, GNB5, GNG2, GNG3, GNG4, GNG5, GNG7, GNG8, GNG10, GNG11, GNG14, GNG12, GNG13, GNGT1, GNGT2, 121035466 [GNG3]).
- GNAI2 group activates PLCB1 group and KCNJ3 group (KCNJ3, KCNJ6, KCNJ9, KCNJ5).
- GNAI2 group inhibits CACNA1A/CACNA1B and ADCY5.
- HTR1A group activates GNAI2 group.
- HTR4/HTR7 activates 121019943 [GNAS]/121019944 [GNAS].
- 121019943 [GNAS]/121019944 [GNAS] activates ADCY5.
- Diacylglycerol activates PRKCA/PRKCB/PRKCG.
- Calcium cation activates PRKCA/PRKCB/PRKCG.
- PTGS1/PTGS2 indirectly inhibits ADCY5.
- PRKCA/PRKCB/PRKCG inhibits CASP3.
- Calcium cation indirectly activates HRAS/KRAS/NRAS and DUSP1.
- DUSP1 inhibits MAPK3/MAPK1 by dephosphorylation.
- MAPK3/MAPK1 activates PRKCA/PRKCB/PRKCG.
- HRAS/KRAS/NRAS activates ARAF/BRAF/RAF1.
- ARAF/BRAF/RAF1 activates MAP2K1.
- MAP2K1 activates MAPK3/MAPK1 by phosphorylation.
- RAPGEF3 activates 3',5'-Cyclic AMP.
- 3',5'-Cyclic AMP activates PRKACA/PRKACB.

Genes:
- GABRB2 (121010357): gamma-aminobutyric acid receptor subunit beta-2 isoform X1 [K05181]
- KCNN2 (121010546): small conductance calcium-activated potassium channel protein 2 isoform X1 [K04943]
- DUSP1 (121011080): dual specificity protein phosphatase 1 [K21278; EC 3.1.3.16, 3.1.3.48]
- GNAI2 (121011233): guanine nucleotide-binding protein G(i) subunit alpha-2 [K04630]
- PTGS2 (121011859): prostaglandin G/H synthase 2 [K11987; EC 1.14.99.1]
- PLA2G4A (121011861): cytosolic phospholipase A2 isoform X1 [K16342; EC 3.1.1.4]
- PLCB1 (121012476): 1-phosphatidylinositol 4,5-bisphosphate phosphodiesterase beta-1 isoform X1 [K05858; EC 3.1.4.11]
- PLCB4 (121012479): 1-phosphatidylinositol 4,5-bisphosphate phosphodiesterase beta-4 isoform X1 [K05858; EC 3.1.4.11]
- HTR2A (121012964): 5-hydroxytryptamine receptor 2A [K04157]
- 121013601: guanine nucleotide-binding protein G(q) subunit alpha isoform X1 [K04634]
- GNG14 (121014032): putative guanine nucleotide-binding protein G(I)/G(S)/G(O) subunit gamma-14 isoform X1 [K04347]
- CACNA1A (121014070): voltage-dependent P/Q-type calcium channel subunit alpha-1A [K04344]
- PRKACA (121014090): LOW QUALITY PROTEIN: cAMP-dependent protein kinase catalytic subunit alpha [K04345; EC 2.7.11.11]
- HTR2B (121014449): 5-hydroxytryptamine receptor 2B [K04157]
- PRKCA (121015308): protein kinase C alpha type isoform X1 [K02677; EC 2.7.11.13]
- HTR1A (121015334): 5-hydroxytryptamine receptor 1A [K04153]
- KCNJ9 (121015443): G protein-activated inward rectifier potassium channel 3 [K05002]
- ALOX12B (121015960): arachidonate 12-lipoxygenase, 12R-type [K08021; EC 1.13.11.-]
- ALOX15B (121015961): polyunsaturated fatty acid lipoxygenase ALOX15B isoform X1 [K08022; EC 1.13.11.33, 1.13.11.-]
- ALOX12 (121016040): polyunsaturated fatty acid lipoxygenase ALOX12 isoform X1 [K00458; EC 1.13.11.31]
- CACNA1D (121016834): voltage-dependent L-type calcium channel subunit alpha-1D isoform X1 [K04851]
- DDC (121017001): aromatic-L-amino-acid decarboxylase isoform X1 [K01593; EC 4.1.1.28, 4.1.1.105]
- SLC6A4 (121017266): sodium-dependent serotonin transporter [K05037]
- GNB2 (121017640): guanine nucleotide-binding protein G(I)/G(S)/G(T) subunit beta-2 [K04537]
- GNG8 (121018664): guanine nucleotide-binding protein G(I)/G(S)/G(O) subunit gamma-8 isoform X1 [K04544]
- PRKCG (121018827): protein kinase C gamma type isoform X1 [K19663; EC 2.7.11.13]
- GNB1 (121019302): guanine nucleotide-binding protein G(I)/G(S)/G(T) subunit beta-1 [K04536]
- PRKCB (121019369): protein kinase C beta type isoform X1 [K19662; EC 2.7.11.13]
- GNG13 (121019755): guanine nucleotide-binding protein G(I)/G(S)/G(O) subunit gamma-13 [K04547]
- 121019943: guanine nucleotide-binding protein G(s) subunit alpha isoform X1 [K04632]
- 121019944: neuroendocrine secretory protein 55 [K04632]
- CACNA1B (121020286): voltage-dependent N-type calcium channel subunit alpha-1B [K04849]
- GNG7 (121021435): guanine nucleotide-binding protein G(I)/G(S)/G(O) subunit gamma-7 [K04543]
- CACNA1S (121021720): voltage-dependent L-type calcium channel subunit alpha-1S isoform X1 [K04857]
- GNB3 (121021966): guanine nucleotide-binding protein G(I)/G(S)/G(T) subunit beta-3 [K07825]
- CACNA1C (121022112): voltage-dependent L-type calcium channel subunit alpha-1C isoform X1 [K04850]
- MAPK3 (121022226): mitogen-activated protein kinase 3 [K04371; EC 2.7.11.24]
- HRAS (121022826): GTPase HRas isoform X1 [K02833]
- HTR1D (121022967): 5-hydroxytryptamine receptor 1D [K04153]
- HTR5A (121022974): 5-hydroxytryptamine receptor 5A [K04161]
- MAPK1 (121023018): mitogen-activated protein kinase 1 [K04371; EC 2.7.11.24]
- GNG4 (121023145): guanine nucleotide-binding protein G(I)/G(S)/G(O) subunit gamma-4 isoform X1 [K04541]
- PLCB3 (121023937): 1-phosphatidylinositol 4,5-bisphosphate phosphodiesterase beta-3 isoform X1 [K05858; EC 3.1.4.11]
- GNG3 (121023990): guanine nucleotide-binding protein G(I)/G(S)/G(O) subunit gamma-3 [K04540]
- HTR2C (121025703): 5-hydroxytryptamine receptor 2C isoform X1 [K04157]
- CACNA1F (121026060): voltage-dependent L-type calcium channel subunit alpha-1F isoform X1 [K04853]
- ARAF (121026094): serine/threonine-protein kinase A-Raf [K08845; EC 2.7.11.1]
- MAOB (121026111): amine oxidase [flavin-containing] B [K00274; EC 1.4.3.4]
- MAOA (121026118): amine oxidase [flavin-containing] A isoform X1 [K00274; EC 1.4.3.4]
- CYP4X1 (121027070): cytochrome P450 family 4 subfamily X [K07428; EC 1.14.14.1]
- CYP2J2 (121027220): cytochrome P450 family 2 subfamily J [K07418; EC 1.14.14.1, 1.14.14.73, 1.14.14.74, 1.14.14.75]
- GNG12 (121027288): guanine nucleotide-binding protein G(I)/G(S)/G(O) subunit gamma-12 [K04347]
- PRKACB (121027378): cAMP-dependent protein kinase catalytic subunit beta isoform X1 [K04345; EC 2.7.11.11]
- GNG5 (121027385): guanine nucleotide-binding protein G(I)/G(S)/G(O) subunit gamma-5 [K04542]
- GNAI3 (121027636): guanine nucleotide-binding protein G(i) subunit alpha-3 [K04630]
- NRAS (121027738): GTPase NRas [K07828]
- BRAF (121028241): serine/threonine-protein kinase B-raf isoform X1 [K04365; EC 2.7.11.1]
- KCND2 (121028429): potassium voltage-gated channel subfamily D member 2 [K04892]
- GNGT1 (121028731): guanine nucleotide-binding protein G(T) subunit gamma-T1 [K04548]
- GNG11 (121028732): guanine nucleotide-binding protein G(I)/G(S)/G(O) subunit gamma-11 [K04546]
- GNAI1 (121028803): guanine nucleotide-binding protein G(i) subunit alpha-1 [K04630]
- ITPR3 (121029298): inositol 1,4,5-trisphosphate receptor type 3 isoform X1 [K04960]
- HTR1B (121029688): 5-hydroxytryptamine receptor 1B [K04153]
- HTR1E (121029748): 5-hydroxytryptamine receptor 1E [K04153]
- 121030451: 5-hydroxytryptamine receptor 5 [K04161]
- KCNJ3 (121030576): G protein-activated inward rectifier potassium channel 1 isoform X1 [K04997]
- GNG2 (121031761): guanine nucleotide-binding protein G(I)/G(S)/G(O) subunit gamma-2 [K07826]
- TRPC1 (121033767): short transient receptor potential channel 1 isoform X1 [K04964]
- GNB4 (121034022): guanine nucleotide-binding protein subunit beta-4 [K04538]
- HTR3D (121034069): LOW QUALITY PROTEIN: 5-hydroxytryptamine receptor 3D [K04819]
- 121034072: 5-hydroxytryptamine receptor 3 [K04819]
- HTR3C (121034230): 5-hydroxytryptamine receptor 3C [K04819]
- 121034231: 5-hydroxytryptamine receptor 3 [K04819]
- GNG10 (121034834): guanine nucleotide-binding protein G(I)/G(S)/G(O) subunit gamma-10 [K04545]
- PTGS1 (121034945): prostaglandin G/H synthase 1 [K00509; EC 1.14.99.1]
- HTR3A (121035407): 5-hydroxytryptamine receptor 3A [K04819]
- 121035466: guanine nucleotide-binding protein G(I)/G(S)/G(O) subunit gamma-3 [K04540]
- KCNJ5 (121035634): G protein-activated inward rectifier potassium channel 4 [K04999]
- KCNJ6 (121035941): G protein-activated inward rectifier potassium channel 2 [K05000]
- APP (121036049): amyloid beta A4 protein [K04520]
- HTR1F (121036108): 5-hydroxytryptamine receptor 1F [K04153]
- GABRB1 (121036230): gamma-aminobutyric acid receptor subunit beta-1 [K05181]
- ADCY5 (121036524): adenylate cyclase type 5 [K08045; EC 4.6.1.1]
- ALOX5 (121036944): polyunsaturated fatty acid 5-lipoxygenase isoform X1 [K00461; EC 1.13.11.34]
- HTR7 (121036980): 5-hydroxytryptamine receptor 7 isoform X1 [K04163]
- 121037024: cytochrome P450 family 2 subfamily C [K07413; EC 1.14.14.1]
- 121037025: cytochrome P450 family 2 subfamily C [K07413; EC 1.14.14.1]
- SLC18A2 (121037280): synaptic vesicular amine transporter [K08155]
- RAPGEF3 (121038668): rap guanine nucleotide exchange factor 3 [K08014]
- ITPR2 (121038795): inositol 1,4,5-trisphosphate receptor type 2 isoform X1 [K04959]
- KRAS (121038809): GTPase KRas isoform X1 [K07827]
- CASP3 (121039672): caspase-3 isoform X1 [K02187; EC 3.4.22.56]
- SLC18A1 (121039995): chromaffin granule amine transporter isoform X1 [K08155]
- CYP2D6 (121040241): cytochrome P450 family 2 subfamily D [K07414; EC 1.14.14.1]
- TPH2 (121040737): tryptophan 5-hydroxylase 2 [K00502; EC 1.14.16.4]
- RAF1 (121041241): RAF proto-oncogene serine/threonine-protein kinase isoform X1 [K04366; EC 2.7.11.1]
- ITPR1 (121041326): inositol 1,4,5-trisphosphate receptor type 1 isoform X1 [K04958]
- PLCB2 (121041495): 1-phosphatidylinositol 4,5-bisphosphate phosphodiesterase beta-2 isoform X1 [K05858; EC 3.1.4.11]
- 121041554: cytosolic phospholipase A2 [K16342; EC 3.1.1.4]
- PLA2G4E (121041557): cytosolic phospholipase A2 epsilon isoform X1 [K16342; EC 3.1.1.4]
- PLA2G4D (121041559): cytosolic phospholipase A2 delta [K16342; EC 3.1.1.4]
- PLA2G4F (121041561): cytosolic phospholipase A2 zeta isoform X1 [K16342; EC 3.1.1.4]
- GNB5 (121041716): guanine nucleotide-binding protein subunit beta-5 isoform X1 [K04539]
- MAP2K1 (121041863): dual specificity mitogen-activated protein kinase kinase 1 isoform X1 [K04368; EC 2.7.12.2]
- GABRB3 (121042545): gamma-aminobutyric acid receptor subunit beta-3 isoform X1 [K05181]
- TPH1 (121043698): tryptophan 5-hydroxylase 1 [K00502; EC 1.14.16.4]
- HTR4 (121044748): 5-hydroxytryptamine receptor 4 isoform X1 [K04160]
- GNGT2 (121044824): guanine nucleotide-binding protein G(I)/G(S)/G(O) subunit gamma-T2 [K04549]
- GNAO1 (121045329): guanine nucleotide-binding protein G(o) subunit alpha [K04534]

Compounds on the reference map, across all species:
Calcium cation; L-Tryptophan; Diacylglycerol; Arachidonate; Potassium cation; Prostaglandin H2; 3',5'-Cyclic AMP; Prostaglandin E2; Prostaglandin F2alpha; 5-Hydroxy-L-tryptophan; Prostaglandin D2; Serotonin; Leukotriene A4; D-myo-Inositol 1,4,5-trisphosphate; Sodium cation; Leukotriene B4; Leukotriene C4; Thromboxane A2; 8(R)-HPETE; 5(S)-HPETE; 5-Hydroxyindoleacetate; Prostaglandin A2; Prostaglandin B2; Prostaglandin C2; Prostaglandin G2; Prostaglandin J2; Thromboxane B2; 11-Dehydro-thromboxane B2; 12(S)-HPETE; 15(S)-HPETE; 5,6-EET; 8,9-EET; 11,12-EET; 14,15-EET; 5,6-DHET; 8,9-DHET; 11,12-DHET; 14,15-DHET; 12(R)-HPETE; 11(R)-HPETE; 9(S)-HPETE; 8(S)-HPETE

Related pathways:
- Tryptophan metabolism; Arachidonic acid metabolism; Calcium signaling pathway; Synaptic vesicle cycle; Bile secretion
